MapMan bin: Coenzyme metabolism > FMN/FAD biosynthesis > FAD pyrophosphatase
Species: Brassica napus
Database: MapMan bin assignment (PLAZA 5.0)
Identifier: 7.10.12
Parent bin: Coenzyme metabolism > FMN/FAD biosynthesis

Genes assigned to this bin (5):
C05p20370, A03p23560, C03p28100, C04p03240, A05p02710
